Tyrosine, Tryptophan, and Phenylalanine Metabolism in Alkaliphilus oremlandii OhILAs
Subsystem of EMBL GEMs Alkaliphilus oremlandii OhILAs, a genome-scale metabolic model of Alkaliphilus oremlandii OhILAs. It holds 15 reactions and 17 genes.
The model file names no subsystems; reactions are grouped by the subsystem or pathway that their identifiers have in BiGG, VMH, KEGG or MetaCyc, so a group may be only a fragment of its pathway.

reaction | equation | compartment | EC | gene rule | PMID
DDPA: 3-deoxy-D-arabino-heptulosonate 7-phosphate synthetase | D-Erythrose 4-phosphate + H2O + Phosphoenolpyruvate → 2-Dehydro-3-deoxy-D-arabino-heptonate 7-phosphate + Phosphate | cytosol | 2.5.1.54 | WP_012159269.1 | -
DHQS: 3-dehydroquinate synthase | 2-Dehydro-3-deoxy-D-arabino-heptonate 7-phosphate → 3-Dehydroquinate + Phosphate | cytosol | 4.2.3.4 | WP_012159214.1 | -
DHQTi: 3-dehydroquinate dehydratase, irreversible | 3-Dehydroquinate → 3-Dehydroshikimate + H2O | cytosol | 4.2.1.10 | WP_012160176.1 | -
SHK3Dr: Shikimate dehydrogenase | 3-Dehydroshikimate + H+ + Nicotinamide adenine dinucleotide phosphate - reduced ⇌ Nicotinamide adenine dinucleotide phosphate + Shikimate | cytosol | 1.1.1.282 | WP_012157927.1 | -
SHKK: Shikimate kinase | ATP + Shikimate → ADP + H+ + Shikimate 5-phosphate | cytosol | 2.7.1.71 | WP_012159480.1 | -
PSCVT: 3-phosphoshikimate 1-carboxyvinyltransferase | Phosphoenolpyruvate + Shikimate 5-phosphate ⇌ 5-O-(1-Carboxyvinyl)-3-phosphoshikimate + Phosphate | cytosol | 2.5.1.19 | WP_012159215.1 | -
CHORS: Chorismate synthase | 5-O-(1-Carboxyvinyl)-3-phosphoshikimate → Chorismate + Phosphate | cytosol | 4.2.3.5 | WP_012159213.1 | -
CHORM: Chorismate mutase | Chorismate → Prephenate | cytosol | 5.4.99.5 | WP_012159269.1 or WP_012159420.1 or WP_012159806.1 | -
PPND: Prephenate dehydrogenase | Nicotinamide adenine dinucleotide + Prephenate → 3-(4-Hydroxyphenyl)pyruvate + CO2 + Nicotinamide adenine dinucleotide - reduced | cytosol | 1.3.1.12 | - | -
TYRTA: Tyrosine transaminase | 2-Oxoglutarate + L-Tyrosine ⇌ 3-(4-Hydroxyphenyl)pyruvate + L-Glutamate | cytosol | 2.6.1.1, 2.6.1.5, 2.6.1.57 | WP_012157958.1 or WP_012159869.1 or WP_041719821.1 | -
PHETA1: Phenylalanine transaminase | 2-Oxoglutarate + L-Phenylalanine ⇌ L-Glutamate + Phenylpyruvate | cytosol | 2.6.1.9 | WP_012157910.1 or WP_012157958.1 or WP_012159041.1 or WP_012159869.1 or WP_041719821.1 | -
IOR2b: Indolepyruvate ferredoxin oxidoreductase (phenylpyvurate) | Coenzyme A + Phenylpyruvate + Ferredoxin (oxidized form 4:2) ⇌ CO2 + H+ + Phenylacetyl-CoA + Ferredoxin (reduced form 4:2) | cytosol | - | WP_012157955.1 and WP_012157956.1 | -
PPNDH: Prephenate dehydratase | H+ + Prephenate → CO2 + H2O + Phenylpyruvate | cytosol | 4.2.1.91 | - | -
TRPAS2: Tryptophanase (L-tryptophan) | H2O + L-Tryptophan ⇌ Indole + Ammonium + Pyruvate | cytosol | 4.1.99.1 | - | -
TRPS2: Tryptophan synthase (indole) | Indole + L-Serine → H2O + L-Tryptophan | cytosol | 4.2.1.20 | WP_041720050.1 | -